Selenocysteinyl-tRNA(Sec) biosynthesis in Vibrio rumoiensis 1S-45

Class: Aminoacyl-tRNA biosynthesis. Proteins placed by automatic annotation (unreviewed entries).

Sub-pathway: L-seryl-tRNA(Sec) from L-serine and tRNA(Sec)
Step 1 of 1: serine--tRNA ligase (EC 6.1.1.11). Genes: serS (A1QC_00605, A0A1E5E3N6)
  tRNA(Ser) + L-serine + ATP = L-seryl-tRNA(Ser) + AMP + diphosphate + H(+) [RHEA:12292]
  tRNA(Sec) + L-serine + ATP = L-seryl-tRNA(Sec) + AMP + diphosphate + H(+) [RHEA:42580]
